A KEGG organism pathway
Organism: Humisphaera borealis (Prokaryotes > Bacteria > Planctomycetota > Humisphaera)
Derived from the reference map by orthology, which does not show that the pathway is active here.

Reaction sequence 1 (genes listed for only part of it)
1) 5-Phospho-alpha-D-ribose 1-diphosphate <=> 1-(5-Phospho-D-ribosyl)-ATP. 1-(5-Phospho-D-ribosyl)-ATP + Diphosphate <=> ATP + 5-Phospho-alpha-D-ribose 1-diphosphate (R01071, EC 2.4.2.17). Catalysed by ATP phosphoribosyltransferase: IPV69_05525.
2) 1-(5-Phospho-D-ribosyl)-ATP => Phosphoribosyl-AMP. Reaction R04035. No gene is listed for this step.
3) Phosphoribosyl-AMP => 5-(5-Phospho-D-ribosylaminoformimino)-1-(5-phosphoribosyl)-imidazole-4-carboxamide. Phosphoribosyl-AMP + H2O <=> 5-(5-Phospho-D-ribosylaminoformimino)-1-(5-phosphoribosyl)-imidazole-4-carboxamide (R04037, EC 3.5.4.19). Catalysed by phosphoribosyl-AMP cyclohydrolase: hisI (IPV69_11340).
4) 5-(5-Phospho-D-ribosylaminoformimino)-1-(5-phosphoribosyl)-imidazole-4-carboxamide <=> N-(5'-Phospho-D-1'-ribulosylformimino)-5-amino-1-(5''-phospho-D-ribosyl)-4-imidazolecarboxamide (R04640, EC 5.3.1.16). Catalysed by phosphoribosylformimino-5-aminoimidazole carboxamide ribotide isomerase: hisA (IPV69_13555).
5) N-(5'-Phospho-D-1'-ribulosylformimino)-5-amino-1-(5''-phospho-D-ribosyl)-4-imidazolecarboxamide => D-erythro-1-(Imidazol-4-yl)glycerol 3-phosphate. N-(5'-Phospho-D-1'-ribulosylformimino)-5-amino-1-(5''-phospho-D-ribosyl)-4-imidazolecarboxamide + L-Glutamine <=> D-erythro-1-(Imidazol-4-yl)glycerol 3-phosphate + 1-(5'-Phosphoribosyl)-5-amino-4-imidazolecarboxamide + L-Glutamate (R04558, EC 4.3.2.10). Catalysed by imidazole glycerol-phosphate synthase subunit HisF: hisF (IPV69_19730); imidazole glycerol-phosphate synthase subunit HisH: hisH (IPV69_26445).
6) D-erythro-1-(Imidazol-4-yl)glycerol 3-phosphate => 3-(Imidazol-4-yl)-2-oxopropyl phosphate. D-erythro-1-(Imidazol-4-yl)glycerol 3-phosphate <=> 3-(Imidazol-4-yl)-2-oxopropyl phosphate + H2O (R03457, EC 4.2.1.19). Catalysed by imidazoleglycerol-phosphate dehydratase: hisB (IPV69_24290).
7) 3-(Imidazol-4-yl)-2-oxopropyl phosphate <=> L-Histidinol phosphate. L-Histidinol phosphate + 2-Oxoglutarate <=> 3-(Imidazol-4-yl)-2-oxopropyl phosphate + L-Glutamate (R03243, EC 2.6.1.9). Catalysed by histidinol-phosphate aminotransferase: hisC (IPV69_24285).
8) L-Histidinol phosphate => L-Histidinol. L-Histidinol phosphate + H2O <=> L-Histidinol + Orthophosphate (R03013, EC 3.1.3.15). Catalysed by histidinol-phosphatase: IPV69_13040.
9) L-Histidinol => L-Histidinal. L-Histidinol + NAD+ <=> L-Histidinal + NADH + H+ (R03012, EC 1.1.1.23). Catalysed by histidinol dehydrogenase: hisD (IPV69_24280).
10) L-Histidinal => L-Histidine. L-Histidinal + H2O + NAD+ <=> L-Histidine + NADH + H+ (R01163, EC 1.1.1.23). Catalysed by histidinol dehydrogenase: hisD.

This pathway is Histidine metabolism - Humisphaera borealis.
KEGG pathway hbs00340
Class: Metabolism > Amino acid metabolism
